# RNA polymerase - Corynebacterium pyruviciproducens
KEGG pathway cpyr03020
Organism: Corynebacterium pyruviciproducens (Prokaryotes > Bacteria > Actinomycetota > Corynebacterium)
Genes are placed on KEGG's reference pathway by orthology. The organism may not use every step.
Class: Genetic Information Processing > Transcription

[Genes]
* CYJ47_10415: DNA-directed RNA polymerase subunit beta [K03043; EC 2.7.7.6]
* CYJ47_10410: DNA-directed RNA polymerase subunit beta' [K03046; EC 2.7.7.6]
* CYJ47_10100: DNA-directed RNA polymerase subunit alpha [K03040; EC 2.7.7.6]
* rpoZ (CYJ47_05620): DNA-directed RNA polymerase subunit omega [K03060; EC 2.7.7.6]
